Naphthalene degradation in Delftia sp. (strain Cs1-4)
Subsystem of Path2Models BMID000000141343, a genome-scale metabolic model of Delftia sp. (strain Cs1-4). It holds 12 reactions and 14 genes.
The model assigns no subsystems; reactions are grouped by the KEGG pathway of their KEGG reaction, so a group may be only a fragment of its pathway. Arrows are two-way because the pipeline did not curate directions.

- H(+) + NADH(2-) + 1-naphthaldehyde <-> (1-naphthyl)methanol + NAD(+) in the intracellular. 1-hydroxymethylnaphthalene:NAD+ oxidoreductase (EC 1.1.1.1), encoded by DelCs14_0185 or DelCs14_3864 or DelCs14_4242.
- 2 H(+) + NADH(2-) + salicylate + dioxygen <-> CO(2) + catechol + H2O + NAD(+) in the intracellular. salicylate,NADH:oxygen oxidoreductase (1-hydroxylating, decarboxylating) (EC 1.14.13.1), encoded by DelCs14_3111 or DelCs14_3828 or DelCs14_4528 or MetaCyc_GH2F_3884_MONOMER or MetaCyc_GH2F_4864_MONOMER.
- H(+) + H(+) + NADH(2-) + dioxygen + 3-methylsalicylate <-> 3-methylcatechol + CO(2) + H2O + NAD(+) in the intracellular. salicylate,NADH:oxygen oxidoreductase (1-hydroxylating,decarboxylating) (EC 1.14.13.1), encoded by DelCs14_3111 or DelCs14_3828 or DelCs14_4528.
- H(+) + H(+) + NADH(2-) + dioxygen + 4-Hydroxymethylsalicylate <-> 4-Hydroxymethylcatechol + CO(2) + H2O + NAD(+) in the intracellular. salicylate,NADH:oxygen oxidoreductase (1-hydroxylating,decarboxylating) (EC 1.14.13.1), encoded by DelCs14_3111 or DelCs14_3828 or DelCs14_4528.
- 2 H(+) + NADH(2-) + dioxygen + 4-methylsalicylate <-> CO(2) + H2O + NAD(+) + 4-methylcatechol in the intracellular. salicylate,NADH:oxygen oxidoreductase (1-hydroxylating,decarboxylating) (EC 1.14.13.1), encoded by DelCs14_3111 or DelCs14_3828 or DelCs14_4528 or MetaCyc_GH2F_3884_MONOMER or MetaCyc_GH2F_4864_MONOMER.
- H(+) + NADH(2-) + 2-naphthaldehyde <-> (2-naphthyl)methanol + NAD(+) in the intracellular. (2-naphthyl)methanol:NAD+ oxidoreductase (EC 1.1.1.1, 1.1.1.90), encoded by DelCs14_0185 or DelCs14_3864 or DelCs14_4242.
- H(+) + NADH(2-) + naphthalene + dioxygen <-> (1R,2S)-1,2-dihydronaphthalene-1,2-diol + NAD(+) in the intracellular. naphthalene,NADH:oxygen oxidoreductase (1,2-hydroxylating) (EC 1.14.12.12), encoded by MetaCyc_GH2F_1767_MONOMER.
- H(+) + NADH(2-) + naphthalene-1,2-diol <-> (1R,2S)-1,2-dihydronaphthalene-1,2-diol + NAD(+) in the intracellular. cis-1,2-dihydronaphthalene-1,2-diol:NAD+ 1,2-oxidoreductase (EC 1.3.1.29), encoded by MetaCyc_GH2F_1766_MONOMER.
- 2 H(+) + NADH(2-) + salicylate <-> salicylaldehyde + H2O + NAD(+) in the intracellular. salicylaldehyde:NAD+ oxidoreductase (EC 1.2.1.-, 1.2.1.65), encoded by MetaCyc_GH2F_1543_MONOMER.
- H2O + (3E)-4-(2-hydroxyphenyl)-2-oxobut-3-enoate <-> salicylaldehyde + pyruvate in the intracellular. (3E)-4-(2-hydroxyphenyl)-2-oxobut-3-enoate hydro-lyase (EC 4.1.2.45), encoded by MetaCyc_GH2F_1784_MONOMER.
- 2-hydroxychromene-2-carboxylate <-> (3E)-4-(2-hydroxyphenyl)-2-oxobut-3-enoate in the intracellular. 2-hydroxy-2H-chromene-2-carboxylate---(3E)-4-(2-hydroxyphenyl)-2-oxobut-3-enoate isomerase (EC 5.99.1.4), encoded by MetaCyc_GH2F_3_MONOMER.
- H(+) + 2-hydroxychromene-2-carboxylate <-> dioxygen + naphthalene-1,2-diol in the intracellular. naphthalene-1,2-diol:oxygen oxidoreductase (EC 1.13.11.56), encoded by MetaCyc_GH2F_1778_MONOMER.